# Taurine and hypotaurine metabolism - Bubalus bubalis (water buffalo)
KEGG pathway bbub00430
Organism: Bubalus bubalis (water buffalo) (Eukaryotes > Animals > Mammals > Artiodactyla)
Projected from a reference pathway through KEGG orthologs, so not all of it need apply to this organism.
Class: Metabolism > Metabolism of other amino acids

Reactions
- L-Cysteine => 3-Sulfino-L-alanine. L-Cysteine + Oxygen <=> 3-Sulfino-L-alanine (R00893, EC 1.13.11.20). Catalysed by cysteine dioxygenase: CDO1 (102406101).
- L-Cysteate => Taurine. L-Cysteate <=> Taurine + CO2 (R01682, EC 4.1.1.15, 4.1.1.29). Catalysed by glutamate decarboxylase: 102398327, GAD1 (102402099), GAD2 (102403340); sulfinoalanine decarboxylase / aspartate 1-decarboxylase: CSAD (102398852), 102401029, GADL1 (102414793).
- Taurine => 5-L-Glutamyl-taurine. (5-L-Glutamyl)-peptide + Taurine <=> Peptide + 5-L-Glutamyl-taurine (R01687, EC 2.3.2.2). Catalysed by gamma-glutamyltranspeptidase / glutathione hydrolase: GGT6 (102393603), GGT7 (102394617); gamma-glutamyltranspeptidase / glutathione hydrolase / leukotriene-C4 hydrolase: GGT5 (102400276), 102412993.
- Taurine => Taurocholate. Choloyl-CoA + Taurine <=> CoA + Taurocholate (R03720, EC 2.3.1.65). Catalysed by bile acid-CoA:amino acid N-acyltransferase: 102403928, 102405119.
- 3-Sulfino-L-alanine => Hypotaurine. 3-Sulfino-L-alanine <=> Hypotaurine + CO2 (R02466, EC 4.1.1.15, 4.1.1.29). Catalysed by glutamate decarboxylase: 102398327, GAD1, GAD2; sulfinoalanine decarboxylase / aspartate 1-decarboxylase: CSAD, 102401029, GADL1.
- Hypotaurine => Taurine. Hypotaurine + NADPH + H+ + Oxygen <=> Taurine + NADP+ + H2O (R12959, EC 1.8.1.-). Catalysed by dimethylaniline monooxygenase (N-oxide forming) / hypotaurine monooxygenase: FMO4 (102407201), FMO1 (102407511), FMO2 (102408944), 102409712, 102410040, FMO5 (102410928).
- Cysteamine => Hypotaurine. Cysteamine + Oxygen <=> Hypotaurine (R02467, EC 1.13.11.19). Catalysed by cysteamine dioxygenase: ADO (102393751).

Compounds on the reference map, across all species
Pyruvate; Acetyl-CoA; L-Glutamate; 2-Oxoglutarate; Acetate; L-Alanine; Acetaldehyde; Sulfite; L-Cysteine; Acetyl phosphate; Taurine; L-Cysteate; Hypotaurine; Sulfoacetaldehyde; 3-Sulfino-L-alanine; Cysteamine; Taurocyamine; N-Phosphotaurocyamine; Taurocholate; 2-Hydroxyethanesulfonate; 5-L-Glutamyl-taurine; Aminoacetaldehyde; Sulfoacetate; Sulfoacetyl-CoA

Related pathways
- Cysteine and methionine metabolism; Glutathione metabolism; Pyruvate metabolism; Sulfur metabolism
